Organism: Streptomyces chattanoogensis. Proteins placed by automatic annotation (unreviewed entries).

Other members. Genes: ADL29_21680 (A0A0N0GZ02), ADL29_15615 (A0A0N0H063)

Pathway: mycobactin biosynthesis (siderophore biosynthesis) in Streptomyces chattanoogensis.
